Organism: Equus caballus

Ligands in cell-cell communication lists:
MMP7: listed by ConnectomeDB2025; inferred from the human pair; PMID 16200075

Receptor: CD151